Glycine, serine and threonine metabolism - Dokdonella koreensis
KEGG pathway dko00260
Organism: Dokdonella koreensis (Prokaryotes > Bacteria > other Gammaproteobacteria > Dokdonella)
The steps and any description are KEGG's general ones. This genome's genes are matched to them by orthology.
Class: Metabolism > Amino acid metabolism

Threonine biosynthesis, aspartate => homoserine => threonine (module M00018, complete in this genome):
Step 1: L-Aspartate => 4-Phospho-L-aspartate. ATP + L-Aspartate <=> ADP + 4-Phospho-L-aspartate (R00480, EC 2.7.2.4). Catalysed by bifunctional aspartokinase / homoserine dehydrogenase 1: I596_2408, I596_825; bifunctional diaminopimelate decarboxylase / aspartate kinase: I596_818.
Step 2: 4-Phospho-L-aspartate => L-Aspartate 4-semialdehyde. L-Aspartate 4-semialdehyde + Orthophosphate + NADP+ <=> 4-Phospho-L-aspartate + NADPH + H+ (R02291, EC 1.2.1.11). Catalysed by aspartate-semialdehyde dehydrogenase: I596_1958.
Step 3: L-Aspartate 4-semialdehyde <=> L-Homoserine. L-Homoserine + NAD+ <=> L-Aspartate 4-semialdehyde + NADH + H+ (R01773, EC 1.1.1.3). Catalysed by bifunctional aspartokinase / homoserine dehydrogenase 1: I596_2408, I596_825. Alternatively: L-Homoserine + NADP+ <=> L-Aspartate 4-semialdehyde + NADPH + H+ (R01775, EC 1.1.1.3). Catalysed by bifunctional aspartokinase / homoserine dehydrogenase 1: I596_2408, I596_825.
Step 4: L-Homoserine => O-Phospho-L-homoserine. ATP + L-Homoserine <=> ADP + O-Phospho-L-homoserine (R01771, EC 2.7.1.39). Catalysed by homoserine kinase: I596_2407.
Step 5: O-Phospho-L-homoserine => L-Threonine. O-Phospho-L-homoserine + H2O <=> L-Threonine + Orthophosphate (R01466, EC 4.2.3.1). Catalysed by threonine synthase: I596_2406.

Glycine cleavage system (module M00621, complete in this genome):
Step 1: Glycine + Lipoylprotein <=> [Protein]-S8-aminomethyldihydrolipoyllysine + CO2 (R03425, EC 1.4.4.2). Catalysed by glycine cleavage system P protein (glycine dehydrogenase) subunit 1: I596_710; glycine cleavage system P protein (glycine dehydrogenase) subunit 2: I596_3359.
Step 2: [Protein]-S8-aminomethyldihydrolipoyllysine + Tetrahydrofolate <=> Dihydrolipoylprotein + 5,10-Methylenetetrahydrofolate + Ammonia (R04125, EC 2.1.2.10). Catalysed by glycine cleavage system T protein (aminomethyltransferase): I596_708.
Step 3: Dihydrolipoylprotein => Lipoylprotein. Dihydrolipoylprotein + NAD+ <=> Lipoylprotein + NADH + H+ (R03815, EC 1.8.1.4). Catalysed by dihydrolipoyl dehydrogenase: I596_1435, I596_3130.
Step 4: From the substrate of step 2: Glycine + Tetrahydrofolate => Ammonia + 5,10-Methylenetetrahydrofolate. Glycine + Tetrahydrofolate + NAD+ <=> 5,10-Methylenetetrahydrofolate + Ammonia + CO2 + NADH + H+ (R01221, EC 1.4.1.27). Catalysed by glycine cleavage system P protein (glycine dehydrogenase) subunit 1: I596_710; glycine cleavage system P protein (glycine dehydrogenase) subunit 2: I596_3359; dihydrolipoyl dehydrogenase: I596_1435, I596_3130; glycine cleavage system T protein (aminomethyltransferase): I596_708; glycine cleavage system H protein: I596_709.

Cysteine biosynthesis, homocysteine + serine => cysteine (module M00338, complete in this genome):
Step 1: L-Serine + L-Homocysteine => L-Cystathionine. L-Serine + L-Homocysteine <=> L-Cystathionine + H2O (R01290, EC 4.2.1.22). Catalysed by cystathionine beta-synthase: I596_69.
Step 2: L-Cystathionine <=> L-Cysteine. L-Cystathionine + H2O <=> L-Cysteine + Ammonia + 2-Oxobutanoate (R01001, EC 4.4.1.1). Catalysed by cystathionine gamma-lyase: I596_3785.

Serine biosynthesis, glycerate-3P => serine (module M00020, partly present):
Step 1: 3-Phospho-D-glycerate <=> 3-Phosphonooxypyruvate. 3-Phospho-D-glycerate + NAD+ <=> 3-Phosphonooxypyruvate + NADH + H+ (R01513, EC 1.1.1.95). Catalysed by D-3-phosphoglycerate dehydrogenase / 2-oxoglutarate reductase: I596_1571.
Step 2: 3-Phosphonooxypyruvate <=> O-Phospho-L-serine. O-Phospho-L-serine + 2-Oxoglutarate <=> 3-Phosphonooxypyruvate + L-Glutamate (R04173, EC 2.6.1.52). Catalysed by phosphoserine aminotransferase: I596_1702.
Step 3: O-Phospho-L-serine => L-Serine. Reaction R00582. No gene is listed for this step.

Further reactions:
* Glycine <=> L-Serine. 5,10-Methylenetetrahydrofolate + Glycine + H2O <=> Tetrahydrofolate + L-Serine (R00945, EC 2.1.2.1). Catalysed by glycine hydroxymethyltransferase: I596_630.
* L-Serine => Pyruvate. L-Serine <=> Pyruvate + Ammonia (R00220, EC 4.3.1.17, 4.3.1.19). Catalysed by L-serine dehydratase: I596_2358; threonine dehydratase: I596_3463, I596_3708.
* L-Threonine <=> Glycine. L-Threonine <=> Glycine + Acetaldehyde (R00751, EC 4.1.2.48). Catalysed by threonine aldolase: I596_26.
* Glycine <=> L-2-Amino-3-oxobutanoic acid. Acetyl-CoA + Glycine <=> CoA + L-2-Amino-3-oxobutanoic acid (R00371, EC 2.3.1.29). Catalysed by glycine C-acetyltransferase: I596_2038.
* Glycine <=> Glyoxylate. Glycine + 2-Oxoglutarate <=> Glyoxylate + L-Glutamate (R00372, EC 2.6.1.44). Catalysed by alanine-glyoxylate transaminase / serine-glyoxylate transaminase / serine-pyruvate transaminase: I596_1563.
* Glycine <=> L-Allothreonine. L-Allothreonine <=> Glycine + Acetaldehyde (R06171, EC 4.1.2.48). Catalysed by threonine aldolase: I596_26.
* L-Threonine => 2-Oxobutanoate. L-Threonine <=> 2-Oxobutanoate + Ammonia (R00996, EC 4.3.1.19). Catalysed by threonine dehydratase: I596_3463, I596_3708.
* L-Threonine => L-2-Amino-3-oxobutanoic acid. L-Threonine + NAD+ <=> L-2-Amino-3-oxobutanoic acid + NADH + H+ (R01465, EC 1.1.1.103). Catalysed by threonine 3-dehydrogenase: I596_1969.
* L-Serine <=> Hydroxypyruvate. L-Serine + Pyruvate <=> Hydroxypyruvate + L-Alanine (R00585, EC 2.6.1.51). Catalysed by alanine-glyoxylate transaminase / serine-glyoxylate transaminase / serine-pyruvate transaminase: I596_1563.
* L-Serine <=> Glycine. L-Serine + Glyoxylate <=> Hydroxypyruvate + Glycine (R00588, EC 2.6.1.45). Catalysed by alanine-glyoxylate transaminase / serine-glyoxylate transaminase / serine-pyruvate transaminase: I596_1563.
* L-Serine => L-Cysteine. L-Serine + Hydrogen sulfide <=> L-Cysteine + H2O (R00891, EC 4.2.1.22). Catalysed by cystathionine beta-synthase: I596_69.
* L-Serine => Phosphatidylserine. CDP-diacylglycerol + L-Serine <=> CMP + Phosphatidylserine (R01800, EC 2.7.8.8). Catalysed by CDP-diacylglycerol---serine O-phosphatidyltransferase: I596_2936.
* L-Serine => L-Tryptophan. L-Serine + Indoleglycerol phosphate <=> L-Tryptophan + D-Glyceraldehyde 3-phosphate + H2O (R02722, EC 4.2.1.20). Catalysed by tryptophan synthase alpha chain: I596_1963; tryptophan synthase beta chain: I596_1962.
* D-Glycerate <=> Hydroxypyruvate. D-Glycerate + NAD+ <=> Hydroxypyruvate + NADH + H+ (R01388, EC 1.1.1.81). Catalysed by glyoxylate/hydroxypyruvate/2-ketogluconate reductase: I596_1672.
* D-Glycerate <=> Hydroxypyruvate. D-Glycerate + NADP+ <=> Hydroxypyruvate + NADPH + H+ (R01392, EC 1.1.1.79, 1.1.1.81). Catalysed by glyoxylate/hydroxypyruvate/2-ketogluconate reductase: I596_1672.
* D-Glycerate => 3-Phospho-D-glycerate. ATP + D-Glycerate <=> ADP + 3-Phospho-D-glycerate (R01514, EC 2.7.1.31). Catalysed by D-glycerate 3-kinase: I596_699.
* 2-Phospho-D-glycerate <=> 3-Phospho-D-glycerate (R01518, EC 5.4.2.12). Catalysed by 2,3-bisphosphoglycerate-independent phosphoglycerate mutase: I596_452.

Modules complete in this genome:
* Cysteine biosynthesis, homocysteine + serine => cysteine (M00338)
* Threonine biosynthesis, aspartate => homoserine => threonine (M00018)
* Glycine cleavage system (M00621)
